One subsystem of AGORA2 Coprococcus comes ERR1204042, a genome-scale metabolic model of Coprococcus comes ERR1204042, version 2.01: 11 reactions and 13 genes.

1. 3-deoxy-D-arabino-heptulosonate 7-phosphate synthetase, EC 4.1.2.15
   D-Erythrose 4-phosphate + H2O + Phosphoenolpyruvate → 2-Dehydro-3-deoxy-D-arabino-heptonate 7-phosphate + phosphate  (cytosol)
   Genes: ERR1204042.contigs.RAST.CDS.3261 and unknown gene and ERR1204042.contigs.RAST.CDS.2723

2. 3-dehydroquinate synthase, EC 4.2.3.4
   2-Dehydro-3-deoxy-D-arabino-heptonate 7-phosphate → 3-Dehydroquinate + phosphate  (cytosol)
   Genes: ERR1204042.contigs.RAST.CDS.3260

3. 3-dehydroquinate dehydratase, irreversible, EC 4.2.1.10
   3-Dehydroquinate → 3-Dehydroshikimate + H2O  (cytosol)
   Genes: ERR1204042.contigs.RAST.CDS.3209

4. shikimate dehydrogenase, EC 1.1.1.25
   3-Dehydroshikimate + H+ + NADPH ⇌ NADP+ + Shikimate  (cytosol)
   Genes: ERR1204042.contigs.RAST.CDS.3262 or ERR1204042.contigs.RAST.CDS.3211

5. shikimate kinase, EC 2.7.1.71
   ATP + Shikimate → ADP + H+ + Shikimate 5-phosphate  (cytosol)
   Genes: ERR1204042.contigs.RAST.CDS.3216 or ERR1204042.contigs.RAST.CDS.947

6. 3-phosphoshikimate 1-carboxyvinyltransferase, EC 2.5.1.19
   Phosphoenolpyruvate + Shikimate 5-phosphate ⇌ 5-O-(1-Carboxyvinyl)-3-phosphoshikimate + phosphate  (cytosol)
   Genes: ERR1204042.contigs.RAST.CDS.1862

7. chorismate synthase, EC 4.2.3.5
   5-O-(1-Carboxyvinyl)-3-phosphoshikimate → chorismate + phosphate  (cytosol)
   Genes: ERR1204042.contigs.RAST.CDS.797

8. chorismate mutase, EC 5.4.99.5
   chorismate → Prephenate  (cytosol)

9. L-arogenate:2-oxoglutarate aminotransferase, EC 2.6.1.57
   L-Arogenate + Oxaloacetate ⇌ L-aspartate + Prephenate  (cytosol)
   Genes: ERR1204042.contigs.RAST.CDS.2323

10. prephenate dehydratase, EC 4.2.1.51
   H+ + Prephenate → CO2 + H2O + keto-phenylpyruvate  (cytosol)
   Genes: ERR1204042.contigs.RAST.CDS.3244

11. Phenylalanine Transaminase, EC 2.6.1.1, 2.6.1.42, 2.6.1.5, 2.6.1.57, 2.6.1.58, 2.6.1.9
   2-Oxoglutarate + L-phenylalanine ⇌ L-glutamate + keto-phenylpyruvate  (cytosol)
   Genes: ERR1204042.contigs.RAST.CDS.2323 or (ERR1204042.contigs.RAST.CDS.2322 and unknown gene)

Subsystem: Phenylalanine metabolism